DTDP-L-rhamnose biosynthesis in Gordonia amarae NBRC 15530

Class: Carbohydrate biosynthesis. Proteins placed by automatic annotation (unreviewed entries).

Other members. Genes: rmlD (GOAMR_48_00400, G7GRA5)
